MapMan bin: Protein homeostasis > proteolysis > serine-type peptidase activities > chloroplast Clp-type protease complex > non-proteolytic core component ClpR
Species: Marchantia polymorpha
Database: MapMan bin assignment (MapMan store resource 538)
Identifier: 19.4.2.9.2
Parent bin: Protein homeostasis > proteolysis > serine-type peptidase activities > chloroplast Clp-type protease complex

Genes assigned to this bin (3):
- mapoly0074s0079
- mapoly0091s0025
- mapoly0165s0020
